A KEGG organism pathway
Organism: Paenibacillus glycanilyticus DQ-1
Genes are placed on KEGG's reference pathway by orthology. The organism may not use every step.
Only part of this genome's gene assignments is listed here.

Reactions:
* D-Glyceraldehyde 3-phosphate <=> Glycerone phosphate (R01015, EC 5.3.1.1). Catalysed by triosephosphate isomerase (TIM): tpiA (ACR9FF_01010).
* Phosphoenolpyruvate => Oxaloacetate. Orthophosphate + Oxaloacetate <=> H2O + Phosphoenolpyruvate + CO2 (R00345, EC 4.1.1.31). Catalysed by phosphoenolpyruvate carboxylase: ppc (ACR9FF_27375).

This pathway is Carbon fixation in photosynthetic organisms - Paenibacillus glycanilyticus DQ-1.
KEGG pathway pgly00710
Class: Metabolism > Energy metabolism
